Organism: Bacillus benzoevorans. Proteins placed by automatic annotation (unreviewed entries).

Other members. Genes: HNR53_002360 (A0A7X0LVP3), HNR53_002362 (A0A7X0LWQ0)

Pathway: acetoin degradation (ketone degradation) in Bacillus benzoevorans.
